Transport in Lampropedia hyalina DSM 16112
Subsystem of EMBL GEMs Lampropedia hyalina DSM 16112, a genome-scale metabolic model of Lampropedia hyalina DSM 16112. It holds 48 reactions and 41 genes.
The model file names no subsystems; reactions are grouped by the subsystem or pathway that their identifiers have in BiGG, VMH, KEGG or MetaCyc, so a group may be only a fragment of its pathway.

1. 2 Phosphoglycolate transport inout via proton symport
   H+ [extracellular space] + 2-Phosphoglycolate [extracellular space] <=> 2-Phosphoglycolate [cytosol] + H+ [cytosol]

2. 3  AMP transport inout via proton symport
   3'-AMP [extracellular space] + H+ [extracellular space] <=> H+ [cytosol] + 3'-AMP [cytosol]

3. L-alanine transport via ABC system
   ATP [cytosol] + H2O [cytosol] + L-Alanine [extracellular space] => ADP [cytosol] + L-Alanine [cytosol] + H+ [cytosol] + Phosphate [cytosol]
   Genes: WP_073356556.1 and WP_073356621.1 and WP_073356622.1 and WP_073356624.1 and WP_073356626.1

4. Butanesulfonate transport via ABC system
   ATP [cytosol] + H2O [cytosol] + Butanesulfonate [extracellular space] => ADP [cytosol] + H+ [cytosol] + Phosphate [cytosol] + Butanesulfonate [cytosol]
   Genes: WP_073354840.1 and WP_073357071.1 and WP_084522810.1

5. COAt
   Coenzyme A [extracellular space] <=> Coenzyme A [cytosol]

6. Chromate transport out via proton antiport
   H+ [extracellular space] + Chromate [cytosol] => H+ [cytosol] + Chromate [extracellular space]

7. Copper export via ATPase, EC 3.6.3.4
   ATP [cytosol] + Cu2+ [cytosol] + H2O [cytosol] => ADP [cytosol] + H+ [cytosol] + Phosphate [cytosol] + Cu2+ [extracellular space]
   Genes: WP_073355804.1 or WP_073356690.1

8. Dihydroxyacetone transport via facilitated diffusion
   Dihydroxyacetone [extracellular space] <=> Dihydroxyacetone [cytosol]

9. Ethanesulfonate transport via ABC system
   ATP [cytosol] + H2O [cytosol] + Ethanesulfonate [extracellular space] => ADP [cytosol] + H+ [cytosol] + Phosphate [cytosol] + Ethanesulfonate [cytosol]
   Genes: WP_073354840.1 and WP_073357071.1 and WP_084522810.1

10. Iron (II) transport via ABC system
   ATP [cytosol] + H2O [cytosol] + Fe2+ [extracellular space] => ADP [cytosol] + Fe2+ [cytosol] + H+ [cytosol] + Phosphate [cytosol]
   Genes: WP_084522592.1 or (WP_073355167.1 and WP_084522814.1) or (WP_073353244.1 and WP_073353247.1 and WP_073353497.1)

11. Iron (III) transport via ABC system, EC 3.6.3.30
   ATP [cytosol] + H2O [cytosol] + Fe3+ [extracellular space] => ADP [cytosol] + Fe3+ [cytosol] + H+ [cytosol] + Phosphate [cytosol]
   Genes: WP_073355167.1 and WP_084522814.1

12. Ferric iron uptake, plasma membrane
   Fe3+ [extracellular space] => Fe3+ [cytosol]
   Genes: WP_073357179.1 and WP_073357181.1 and WP_073357182.1

13. D-fructose transport via PEP:Pyr PTS
   Phosphoenolpyruvate [cytosol] + D-Fructose [extracellular space] => D-Fructose 1-phosphate [cytosol] + Pyruvate [cytosol]
   Genes: WP_073353803.1 or (WP_073353803.1 and WP_073356605.1 and WP_073356633.1)

14. FUMt3
   Fumarate [cytosol] + H+ [extracellular space] => H+ [cytosol] + Fumarate [extracellular space]

15. D-glucuronate transport via proton symport, reversible
   D-Glucuronate [extracellular space] + H+ [extracellular space] <=> D-Glucuronate [cytosol] + H+ [cytosol]

16. Glycine betaine transport via proton symport, reversible
   Glycine betaine [extracellular space] + H+ [extracellular space] <=> Glycine betaine [cytosol] + H+ [cytosol]

17. Hexadecanoate transport via proton symport
   H+ [periplasm] + Hexadecanoate (n-C16:0) [periplasm] => H+ [cytosol] + Hexadecanoate (n-C16:0) [cytosol]
   Genes: WP_073356114.1

18. Hexanesulfonate transport via ABC system
   ATP [cytosol] + H2O [cytosol] + Hexanesulfonate [extracellular space] => ADP [cytosol] + H+ [cytosol] + Phosphate [cytosol] + Hexanesulfonate [cytosol]
   Genes: WP_073354840.1 and WP_073357071.1 and WP_084522810.1

19. Indoleacetaldehyde transport  extracellular
   Indole 3 acetaldehyde [cytosol] <=> Indole 3 acetaldehyde [extracellular space]

20. L-isoleucine transport via ABC system
   ATP [cytosol] + H2O [cytosol] + L-Isoleucine [extracellular space] => ADP [cytosol] + H+ [cytosol] + L-Isoleucine [cytosol] + Phosphate [cytosol]
   Genes: WP_073356556.1 and WP_073356621.1 and WP_073356622.1 and WP_073356624.1 and WP_073356626.1

21. Isethionate transport via ABC system
   ATP [cytosol] + H2O [cytosol] + Isethionate [extracellular space] => ADP [cytosol] + H+ [cytosol] + Phosphate [cytosol] + Isethionate [cytosol]
   Genes: WP_073354840.1 and WP_073357071.1 and WP_084522810.1

22. L-leucine transport via ABC system
   ATP [cytosol] + H2O [cytosol] + L-Leucine [extracellular space] => ADP [cytosol] + H+ [cytosol] + L-Leucine [cytosol] + Phosphate [cytosol]
   Genes: WP_073356556.1 and WP_073356621.1 and WP_073356622.1 and WP_073356624.1 and WP_073356626.1

23. L lysine transport out via proton antiport reversible
   L-Lysine [cytosol] + H+ [extracellular space] => H+ [cytosol] + L-Lysine [extracellular space]
   Genes: WP_073356684.1

24. Malate transport via diffusion (periplasm to cytosol)
   H+ [periplasm] + L-Malate [periplasm] <=> H+ [cytosol] + L-Malate [cytosol]

25. L-methionine transport via ABC system
   ATP [cytosol] + H2O [cytosol] + L-Methionine [extracellular space] => ADP [cytosol] + H+ [cytosol] + L-Methionine [cytosol] + Phosphate [cytosol]
   Genes: WP_073353758.1 and WP_073353760.1 and WP_084522648.1

26. Methanesulfonate transport via ABC system
   ATP [cytosol] + H2O [cytosol] + Methanesulfonate [extracellular space] => ADP [cytosol] + H+ [cytosol] + Methanesulfonate [cytosol] + Phosphate [cytosol]
   Genes: WP_073354840.1 and WP_073357071.1 and WP_084522810.1

27. Sodium proton antiporter (H:NA is 2)
   Sodium [cytosol] + 2 H+ [extracellular space] => 2 H+ [cytosol] + Sodium [extracellular space]
   Genes: WP_073356741.1

28. Nickel transport via ABC system, EC 3.6.3.24
   ATP [cytosol] + H2O [cytosol] + Nickel [extracellular space] => ADP [cytosol] + H+ [cytosol] + Nickel [cytosol] + Phosphate [cytosol]

29. Nitrite transport in via proton symport, reversible
   H+ [extracellular space] + Nitrite [extracellular space] <=> H+ [cytosol] + Nitrite [cytosol]

30. Nitrate transport in via proton symport
   H+ [extracellular space] + Nitrate [extracellular space] => H+ [cytosol] + Nitrate [cytosol]
   Genes: WP_073357007.1

31. O-antigen unit (O5) translocase
   H+ [periplasm] + Undecaprenyl diphosphate galactose-rhamnose-mannose-abequose-acetyl [cytosol] => H+ [cytosol] + Undecaprenyl diphosphate galactose-rhamnose-mannose-abequose-acetyl [periplasm]

32. O-antigen unit (O5) translocase
   Undecaprenyl diphosphate galactose-rhamnose-mannose-abequose-acetyl [periplasm] => Undecaprenyl diphosphate galactose-rhamnose-mannose-abequose-acetyl [extracellular space]

33. Octadecanoate transport via proton symport
   H+ [periplasm] + Octadecanoate (n-C18:0) [periplasm] => H+ [cytosol] + Octadecanoate (n-C18:0) [cytosol]
   Genes: WP_073354733.1

34. Octadecenoate transport via proton symport
   H+ [periplasm] + Octadecenoate (n-C18:1) [periplasm] => H+ [cytosol] + Octadecenoate (n-C18:1) [cytosol]
   Genes: WP_073354733.1

35. Phosphate transport via ABC system, EC 3.6.3.27
   ATP [cytosol] + H2O [cytosol] + Phosphate [extracellular space] => ADP [cytosol] + H+ [cytosol] + 2 Phosphate [cytosol]
   Genes: WP_073355814.1 and WP_073355815.1 and WP_073355816.1 and WP_084522949.1

36. Phosphate transport in/out via three Na+ symporter
   3 Sodium [extracellular space] + Phosphate [extracellular space] => 3 Sodium [cytosol] + Phosphate [cytosol]
   Genes: WP_073356219.1

37. L-proline transport via ABC system
   ATP [cytosol] + H2O [cytosol] + L-Proline [extracellular space] => ADP [cytosol] + H+ [cytosol] + Phosphate [cytosol] + L-Proline [cytosol]
   Genes: WP_073354499.1 and WP_073354501.1 and WP_073354672.1

38. Nicotinamide riboside transport into periplasm
   N Ribosylnicotinamide C11H15N2O5 [extracellular space] => N Ribosylnicotinamide C11H15N2O5 [periplasm]

39. Nicotinamide riboside transport
   N Ribosylnicotinamide C11H15N2O5 [periplasm] => N Ribosylnicotinamide C11H15N2O5 [cytosol]
   Genes: WP_073356575.1

40. Sulfate transport in via proton symport
   H+ [extracellular space] + Sulfate [extracellular space] => H+ [cytosol] + Sulfate [cytosol]
   Genes: WP_073353875.1

41. Sulfur diffusion
   Sulfur [extracellular space] <=> Sulfur [cytosol]
   Genes: none (spontaneous)

42. Sulfoacetate transport via ABC system
   ATP [cytosol] + H2O [cytosol] + Sulfoacetate [extracellular space] => ADP [cytosol] + H+ [cytosol] + Phosphate [cytosol] + Sulfoacetate [cytosol]
   Genes: WP_073354840.1 and WP_073357071.1 and WP_084522810.1

43. Sulfate transport via ABC system, EC 3.6.3.25
   ATP [cytosol] + H2O [cytosol] + Sulfate [extracellular space] => ADP [cytosol] + H+ [cytosol] + Phosphate [cytosol] + Sulfate [cytosol]
   Genes: WP_073353875.1

44. Taurine transport via ABC system, EC 3.6.3.36
   ATP [cytosol] + H2O [cytosol] + Taurine [extracellular space] => ADP [cytosol] + H+ [cytosol] + Phosphate [cytosol] + Taurine [cytosol]
   Genes: WP_073354840.1 and WP_073357071.1 and WP_084522810.1

45. Trehalose transport via PEP:Pyr PTS, EC 2.7.1.69
   Phosphoenolpyruvate [cytosol] + Trehalose [extracellular space] => Pyruvate [cytosol] + Alpha,alpha'-Trehalose 6-phosphate [cytosol]

46. Thiosulfate transport via ABC system, EC 3.6.3.25
   ATP [cytosol] + H2O [cytosol] + Thiosulfate [extracellular space] => ADP [cytosol] + H+ [cytosol] + Phosphate [cytosol] + Thiosulfate [cytosol]
   Genes: WP_073353875.1

47. Uracil transport in via proton symport
   H+ [extracellular space] + Uracil [extracellular space] => H+ [cytosol] + Uracil [cytosol]
   Genes: WP_073354630.1

48. L-valine transport via ABC system
   ATP [cytosol] + H2O [cytosol] + L-Valine [extracellular space] => ADP [cytosol] + H+ [cytosol] + Phosphate [cytosol] + L-Valine [cytosol]
   Genes: WP_073356556.1 and WP_073356621.1 and WP_073356622.1 and WP_073356624.1 and WP_073356626.1